# Sphingolipid metabolism - Elaeis guineensis (African oil palm)
KEGG pathway egu00600
Organism: Elaeis guineensis (African oil palm) (Eukaryotes > Plants > Monocots > Palm family)
Derived from the reference map by orthology, which does not show that the pathway is active here.
Class: Metabolism > Lipid metabolism

[Sphingosine biosynthesis (module M00099, complete in this genome)]
1. Palmitoyl-CoA => 3-Dehydrosphinganine. Palmitoyl-CoA + L-Serine <=> 3-Dehydrosphinganine + CoA + CO2 (R01281, EC 2.3.1.50). Catalysed by serine palmitoyltransferase: 105034240, 105051063, 105054277.
2. 3-Dehydrosphinganine => Sphinganine. Sphinganine + NADP+ <=> 3-Dehydrosphinganine + NADPH + H+ (R02978, EC 1.1.1.102). Catalysed by 3-dehydrosphinganine reductase: 105059284, 105060816.
3. Sphinganine => Dihydroceramide. Acyl-CoA + Sphinganine <=> CoA + Dihydroceramide (R06517, EC 2.3.1.291, 2.3.1.297). Catalysed by very-long-chain ceramide synthase: 105032880, 105049895; ceramide synthase: 105034907, 105046373.
4. Dihydroceramide => N-Acylsphingosine. Dihydroceramide + 2 Ferrocytochrome b5 + Oxygen + 2 H+ <=> N-Acylsphingosine + 2 Ferricytochrome b5 + 2 H2O (R06519, EC 1.14.19.17). Catalysed by sphingolipid 4-desaturase/C4-monooxygenase: 105032706, 105059001, 140854294, 140857525.
5. N-Acylsphingosine => Sphingosine. N-Acylsphingosine + H2O <=> Fatty acid + Sphingosine (R01494, EC 3.5.1.23). Catalysed by neutral ceramidase: 105041599, 105042644, 105047518, 140855847.

[Sphingosine degradation (module M00100, complete in this genome)]
1. Sphingosine => Sphingosine 1-phosphate. Sphingosine + ATP <=> Sphingosine 1-phosphate + ADP (R01926, EC 2.7.1.91). Catalysed by sphingosine kinase: 105032337, 105032738.
2. Sphingosine 1-phosphate => Ethanolamine phosphate. Sphingosine 1-phosphate <=> Ethanolamine phosphate + Hexadecenal (R06516, EC 4.1.2.27). Catalysed by sphinganine-1-phosphate aldolase: 105038819.

[Further reactions]
- Dihydroceramide => Sphinganine. Dihydroceramide + H2O <=> Fatty acid + Sphinganine (R06518, EC 3.5.1.23). Catalysed by dihydroceramidase: 105045180, 105057463; neutral ceramidase: 105041599, 105042644, 105047518, 140855847.
- Sphinganine => Sphinganine 1-phosphate. ATP + Sphinganine <=> ADP + Sphinganine 1-phosphate (R02976, EC 2.7.1.91). Catalysed by sphingosine kinase: 105032337, 105032738.
- Sphinganine 1-phosphate => Ethanolamine phosphate. Sphinganine 1-phosphate <=> Ethanolamine phosphate + Hexadecanal (R02464, EC 4.1.2.27). Catalysed by sphinganine-1-phosphate aldolase: 105038819.
- Sphinganine => Phytosphingosine. Sphinganine + 2 Ferrocytochrome b5 + Oxygen + 2 H+ <=> Phytosphingosine + 2 Ferricytochrome b5 + H2O (R06525, EC 1.14.18.5). Catalysed by sphinganine C4-monooxygenase: 105032082, 105039671, 105041694, 105041725, 105041726, 105056537, 105056572, 105056573, 105056574, 105056739.
- Phytoceramide => Phytosphingosine. Phytoceramide + H2O <=> Fatty acid + Phytosphingosine (R06528, EC 3.5.1.23). Catalysed by neutral ceramidase: 105041599, 105042644, 105047518, 140855847.
- Dihydroceramide => Phytoceramide. Dihydroceramide + 2 Ferrocytochrome b5 + Oxygen + 2 H+ <=> Phytoceramide + 2 Ferricytochrome b5 + H2O (R06526, EC 1.14.18.5). Catalysed by sphinganine C4-monooxygenase: 105032082, 105039671, 105041694, 105041725, 105041726, 105056537, 105056572, 105056573, 105056574, 105056739.
- N-Acylsphingosine => Ceramide 1-phosphate. ATP + N-Acylsphingosine <=> ADP + Ceramide 1-phosphate (R01495, EC 2.7.1.138). Catalysed by ceramide kinase: 105053969.
- Digalactosylceramide => Galactosylceramide. Digalactosylceramide + H2O <=> Galactosylceramide + D-Galactose (R04019, EC 3.2.1.22). Catalysed by alpha-galactosidase: 105035858, 105035979, 105057194.
- Sphingosine => N-Acylsphingosine. Acyl-CoA + Sphingosine <=> CoA + N-Acylsphingosine (R01496, EC 2.3.1.291, 2.3.1.297). Catalysed by very-long-chain ceramide synthase: 105032880, 105049895; ceramide synthase: 105034907, 105046373.
- Glucosylceramide => N-Acylsphingosine. Glucosylceramide + H2O <=> D-Glucose + N-Acylsphingosine (R01498, EC 3.2.1.45). Catalysed by non-lysosomal glucosylceramidase: 105036407, 105051667, 105055735.
- Lactosylceramide => Glucosylceramide. Lactosylceramide + H2O <=> Glucosylceramide + D-Galactose (R03355, EC 3.2.1.23). Catalysed by beta-galactosidase: 105049109; beta-galactosidase: 105047685.
- Gangliotriaosylceramide-II3 sulfate => Lactosylceramide sulfate. Gangliotriaosylceramide-II3 sulfate + H2O <=> Lactosylceramide sulfate + N-Acetyl-D-galactosamine (R12963, EC 3.2.1.52). Catalysed by hexosaminidase: 105034893, 105055403, 105057049.
- Globoside => alpha-D-Galactosyl-(1->4)-beta-D-galactosyl-(1->4)-beta-D-glucosyl-(1<->1)-ceramide. alpha-D-Galactosyl-(1->4)-beta-D-galactosyl-(1->4)-beta-D-glucosyl-(1<->1)-ceramide + N-Acetyl-D-galactosamine <=> Globoside + H2O (R04184, EC 3.2.1.52). Catalysed by hexosaminidase: 105034893, 105055403, 105057049.
- alpha-D-Galactosyl-(1->4)-beta-D-galactosyl-(1->4)-beta-D-glucosyl-(1<->1)-ceramide => Lactosylceramide. alpha-D-Galactosyl-(1->4)-beta-D-galactosyl-(1->4)-beta-D-glucosyl-(1<->1)-ceramide + H2O <=> D-Galactose + Lactosylceramide (R03618, EC 3.2.1.22). Catalysed by alpha-galactosidase: 105035858, 105035979, 105057194.
- D-Galactosyl-N-acetyl-D-galactosaminyl-(N-acetylneuraminyl)-D-galactosyl-D-glucosylceramide => N-Acetyl-D-galactosaminyl-(N-acetylneuraminyl)-D-galactosyl-D-glucosylceramide. D-Galactosyl-N-acetyl-D-galactosaminyl-(N-acetylneuraminyl)-D-galactosyl-D-glucosylceramide + H2O <=> N-Acetyl-D-galactosaminyl-(N-acetylneuraminyl)-D-galactosyl-D-glucosylceramide + D-Galactose (R04633, EC 3.2.1.23). Catalysed by beta-galactosidase: 105047685.
- N-Acetyl-D-galactosaminyl-(N-acetylneuraminyl)-D-galactosyl-D-glucosylceramide => GM3. N-Acetyl-D-galactosaminyl-(N-acetylneuraminyl)-D-galactosyl-D-glucosylceramide + H2O <=> GM3 + N-Acetyl-D-galactosamine (R04586, EC 3.2.1.52). Catalysed by hexosaminidase: 105034893, 105055403, 105057049.
- GA1 => GA2. GA1 + H2O <=> GA2 + D-Galactose (R05112, EC 3.2.1.23). Catalysed by beta-galactosidase: 105047685.
- GA2 => Lactosylceramide. GA2 + H2O <=> Lactosylceramide + N-Acetyl-D-galactosamine (R03492, EC 3.2.1.52). Catalysed by hexosaminidase: 105034893, 105055403, 105057049.
- D-Glucosylsphingosine => Sphingosine. D-Glucosylsphingosine + H2O <=> D-Glucose + Sphingosine (R13178, EC 3.2.1.45). Catalysed by non-lysosomal glucosylceramidase: 105036407, 105051667, 105055735.

[Other genes on the map]
- 105044793: uncharacterized protein isoform X2 [K12382]
- 105045947: uncharacterized protein [K12382]
- 105056050: uncharacterized protein [K12382]
- 105057186: uncharacterized protein [K12382]

[Modules complete in this genome]
- Sphingosine biosynthesis (M00099)
- Sphingosine degradation (M00100)
- Ceramide biosynthesis (M00094)
